Xylan Metabolism in Algoriphagus faecimaris DSM 23095
Subsystem of EMBL GEMs Algoriphagus faecimaris DSM 23095, a genome-scale metabolic model of Algoriphagus faecimaris DSM 23095. It holds 4 reactions and 3 genes.
The model file names no subsystems; reactions are grouped by the subsystem or pathway that their identifiers have in BiGG, VMH, KEGG or MetaCyc, so a group may be only a fragment of its pathway.

1. Alpha-glucuronidase, de-branching xylan
   H2O + Xylan (4 backbone units, 1 glcur side chain) ⇌ D-Glucuronate + Xylotetraose  (cytosol)
   Genes: WP_087940761.1

2. Exo-xylosidase
   3 H2O + Xylotetraose ⇌ 4 D-Xylose  (cytosol)
   Genes: WP_087939705.1

3. Xylanase (endo-acting) (extracellular)
   H2O + Xylan (12 backbone units, 3 glcur side chain) → Xylan (4 backbone units, 1 glcur side chain) + Xylan (8 backbone units, 2 glcur side chain)  (extracellular space)
   Genes: WP_087939671.1

4. Xylanase (endo-acting) (extracellular)
   H2O + Xylan (8 backbone units, 2 glcur side chain) → 2 Xylan (4 backbone units, 1 glcur side chain)  (extracellular space)
   Genes: WP_087939671.1

Genes: WP_087940761.1, WP_087939671.1, WP_087939705.1